Xylose degradation

Organism: Avena sativa
Source: Plant Reactome R-ASA-1119451

Inferred computationally, by protein orthology, from the curated rice pathway; names of forms and residue numbers follow that pathway's proteins.

Parent pathway: Carbohydrate metabolism

Steps in order:

Step 1: Xylose isomerase
Reaction: D-xylose => D-xylulose
Takes place in: cytosol
Enzyme or catalyst: Homologues of xylose isomerase (LOC_OS07G47290), xylose isomerase activity (EC 5.3.1.5)
Where:
  D-xylose = aldehydo-D-xylose
  Homologues of xylose isomerase (LOC_OS07G47290) = any of AVESA.00001b.r3.6Ag0002794, AVESA.00001b.r3.4Cg0000438, AVESA.00001b.r3.5Dg0002883
Leads to: step 2

Step 2: Xylulokinase
Reaction: ATP + D-xylulose => ADP + D-xylulose 5-phosphate + H+
Takes place in: cytosol
Enzyme or catalyst: xylulokinase, D-xylulokinase activity (EC 2.7.1.17)
Where:
  xylulokinase = any of Homologues of FGGY family of carbohydrate kinases (LOC_OS07G44660), AVESA.00001b.r3.2Dg0001434
  Homologues of FGGY family of carbohydrate kinases (LOC_OS07G44660) = any of AVESA.00001b.r3.4Cg0000564, AVESA.00001b.r3.6Ag0002636, AVESA.00001b.r3.2Cg0000122

Members (7): AVESA.00001b.r3.2Cg0000122, AVESA.00001b.r3.2Dg0001434, AVESA.00001b.r3.4Cg0000438, AVESA.00001b.r3.4Cg0000564, AVESA.00001b.r3.5Dg0002883, AVESA.00001b.r3.6Ag0002636, AVESA.00001b.r3.6Ag0002794